Organism: Leifsonia xyli subsp. xyli str. CTCB07. Proteins placed by automatic annotation (unreviewed entries).

Sub-pathway: L-proline from L-glutamate 5-semialdehyde
Step 1 of 1: pyrroline-5-carboxylate reductase (EC 1.5.1.2). Genes: proC (Lxx01720, Q6AHA8)
  L-proline + NAD(+) = (S)-1-pyrroline-5-carboxylate + NADH + 2 H(+) [RHEA:14105]
  L-proline + NADP(+) = (S)-1-pyrroline-5-carboxylate + NADPH + 2 H(+) [RHEA:14109]

Pathway: L-proline biosynthesis (amino-acid biosynthesis) in Leifsonia xyli subsp. xyli str. CTCB07.
